Organism: Ananas comosus
Source: MapMan bin assignment (PLAZA 5.0)

Genes assigned to this bin (2):
- Aco012198
- LOC109712562 (homeobox protein HOX1A)

MapMan bin: RNA biosynthesis > transcriptional regulation > Homeobox  transcription factor superfamily > transcription factor (PHD)
Identifier: 15.5.3.8
Parent bin: RNA biosynthesis > transcriptional regulation > Homeobox  transcription factor superfamily
